Clusters of the STRING functional association network
Organism: Vibrio parahaemolyticus

Mixed, incl. Fusaric acid resistance protein family, and Uncharacterised MFS-type transporter YbfB: KOH22496.1, KOH22295.1, KOH22296.1, KOH17213.1, KOH17214.1, KOH17215.1
Membrane transport protein, and Solute carrier family 13: KOH22369.1, KOH21979.1, KOH21981.1, KOH21023.1, KOH21577.1
Mixed, incl. Na+/H+ antiporter family, and C4-dicarboxylate anaerobic carrier: KOH24739.1, KOH24740.1, KOH24841.1, KOH24842.1, KOH22533.1, KOH22544.1, KOH22170.1, KOH21900.1, KOH21901.1, KOH21902.1, KOH21903.1, KOH21158.1, KOH21538.1, KOH21540.1, KOH19672.1, KOH17929.1, KOH18131.1, KOH18132.1, KOH18133.1, KOH18134.1, KOH18196.1, KOH18197.1, KOH18377.1, KOH18384.1, KOH17538.1
Mixed, incl. Na+/H+ antiporter family, and Sodium:neurotransmitter symporter: KOH24739.1, KOH24740.1, KOH24841.1, KOH24842.1, KOH22533.1, KOH22544.1, KOH22170.1, KOH21158.1, KOH19672.1, KOH17929.1, KOH18131.1, KOH18132.1, KOH18133.1, KOH18134.1, KOH18196.1, KOH18197.1, KOH18384.1
Mixed, incl. Na+/H+ antiporter family, and Sodium:neurotransmitter symporter: KOH24739.1, KOH24740.1, KOH22533.1, KOH22544.1, KOH22170.1, KOH21158.1, KOH19672.1, KOH17929.1, KOH18134.1, KOH18196.1, KOH18197.1, KOH18384.1
Na+/H+ antiporter family, and Secondary active monocarboxylate transmembrane transporter activity: KOH24739.1, KOH24740.1, KOH22533.1, KOH19672.1, KOH17929.1
Patatin-like phospholipase, and Positive regulation of secretion: KOH24841.1, KOH24842.1, KOH18131.1, KOH18132.1, KOH18133.1
Mixed, incl. Cellular response to virus, and tRNA-dihydrouridine synthase: KOH21900.1, KOH21901.1, KOH21902.1, KOH21903.1, KOH21538.1
Mostly uncharacterized, incl. Domain of unknown function (DUF4442), and Inorganic anion transmembrane transport: KOH24666.1, KOH24728.1, KOH24729.1, KOH24901.1, KOH24902.1, KOH25070.1, KOH24903.1, KOH25071.1, KOH24904.1, KOH23967.1, KOH22809.1, KOH22493.1, KOH22291.1, KOH22374.1, KOH22375.1, KOH22451.1, KOH21396.1, KOH19337.1, KOH19338.1, KOH19339.1, dtd, KOH19525.1, KOH19543.1, KOH19699.1, KOH19544.1, KOH19662.1, KOH19663.1, KOH17785.1, KOH18151.1, KOH18506.1, KOH18507.1, KOH17364.1
Mostly uncharacterized, incl. Domain of unknown function (DUF4442), and Inorganic anion transmembrane transport: KOH24666.1, KOH24728.1, KOH24729.1, KOH23967.1, KOH22493.1, KOH22291.1, KOH22451.1, KOH21396.1, KOH19337.1, KOH19338.1, KOH19339.1, dtd, KOH19525.1, KOH19543.1, KOH19699.1, KOH19544.1, KOH19662.1, KOH19663.1, KOH17785.1, KOH18151.1, KOH17364.1
Mixed, incl. Domain of unknown function (DUF4442), and AAA domain: KOH24666.1, KOH24728.1, KOH22493.1, KOH22291.1, KOH22451.1, KOH21396.1, KOH19337.1, KOH19662.1, KOH19663.1, KOH17785.1, KOH18151.1, KOH17364.1
Mixed, incl. Domain of unknown function (DUF4442), and AAA domain: KOH24728.1, KOH22493.1, KOH21396.1, KOH19337.1, KOH17785.1, KOH17364.1
Mixed, incl. RNA polymerase core enzyme binding, and Antibiotic biosynthetic process: KOH23967.1, KOH19338.1, KOH19339.1, dtd, KOH19525.1
Mostly uncharacterized, incl. Regulation of cell adhesion, and START-like domain superfamily: KOH24901.1, KOH24902.1, KOH25070.1, KOH24903.1, KOH25071.1, KOH24904.1, KOH22809.1, KOH22374.1, KOH22375.1, KOH18506.1, KOH18507.1
Mixed, incl. Regulation of cell adhesion, and START-like domain superfamily: KOH24902.1, KOH22809.1, KOH22374.1, KOH22375.1, KOH18506.1, KOH18507.1
Mixed, incl. VanZ like family , and lysyl-tRNA aminoacylation: KOH21989.1, KOH21990.1, KOH21991.1, KOH21997.1, KOH21998.1
Mixed, incl. Polymerase/histidinol phosphatase-like, and Oxidoreductase activity, acting on NAD(P)H, quinone or similar compound as acceptor: KOH24901.1, KOH25070.1, KOH24903.1, KOH25071.1, KOH24904.1
Mostly uncharacterized, incl. Immune inhibitor A peptidase M6, and YbaK/aminoacyl-tRNA synthetase-associated domain: KOH24695.1, KOH24696.1, KOH24697.1, KOH25059.1, KOH25078.1, KOH24969.1, KOH24971.1, KOH22896.1, KOH22897.1, KOH22960.1, KOH22245.1, KOH22246.1, KOH22334.1, KOH21907.1, KOH21131.1, selO, KOH21334.1, KOH21335.1, KOH21457.1, ybaK, KOH19476.1, KOH17910.1, KOH17911.1, KOH17912.1, KOH17913.1, opaR, KOH18681.1
Mostly uncharacterized, incl. Immune inhibitor A peptidase M6, and Sphingolipid metabolic process: KOH24695.1, KOH24696.1, KOH24697.1, KOH25059.1, KOH25078.1, KOH24969.1, KOH24971.1, KOH22896.1, KOH22897.1, KOH22960.1, KOH22334.1, KOH21907.1, KOH21131.1, selO, KOH21334.1, KOH21335.1, KOH19476.1, KOH17910.1, KOH17911.1, KOH17912.1, KOH17913.1, opaR
Mixed, incl. Immune inhibitor A peptidase M6, and Protein adenylylation: KOH24695.1, KOH24696.1, KOH24697.1, KOH25059.1, KOH25078.1, KOH24969.1, KOH24971.1, KOH22334.1, KOH21131.1, selO, KOH21334.1, KOH21335.1, KOH19476.1, opaR
Immune inhibitor A peptidase M6, and Protein adenylylation: KOH22334.1, selO, KOH21334.1, KOH21335.1, opaR
Mixed, incl. Cyclic nucleotide-binding domain, and Mechanosensitive ion channel activity: KOH25059.1, KOH25078.1, KOH24969.1, KOH24971.1, KOH21131.1, KOH19476.1
Mixed, incl. Sphingolipid metabolic process, and Transcriptional regulator MarR-type, conserved site: KOH21907.1, KOH17910.1, KOH17911.1, KOH17912.1, KOH17913.1
YbaK/aminoacyl-tRNA synthetase-associated domain, and Regulation of signaling: KOH22245.1, KOH22246.1, KOH21457.1, ybaK, KOH18681.1
Mixed, incl. TRAP C4-dicarboxylate transport system permease DctM subunit, and C4-dicarboxylate transport: KOH24656.1, KOH24752.1, KOH24753.1, KOH24754.1, uxaC, KOH24756.1, KOH24757.1, KOH24758.1, KOH24759.1, KOH24760.1, uxuA, KOH22747.1, KOH22913.1, KOH22914.1, KOH22915.1, KOH22231.1, KOH22232.1, KOH22469.1, KOH22470.1, KOH22471.1, KOH21330.1, KOH21331.1, KOH21332.1, KOH21390.1, KOH21391.1, KOH20627.1, KOH19502.1, KOH19503.1, KOH19530.1, KOH17816.1, KOH18636.1, KOH18019.1, KOH18020.1, KOH18021.1, prmB, pdhR, KOH17308.1
Mixed, incl. TRAP C4-dicarboxylate transport system permease DctM subunit, and TRAP transporter solute receptor DctP: KOH24656.1, KOH24752.1, KOH24753.1, KOH24754.1, uxaC, KOH24756.1, KOH24757.1, KOH24758.1, KOH24759.1, KOH24760.1, uxuA, KOH22913.1, KOH22914.1, KOH22915.1, KOH21330.1, KOH21331.1, KOH21332.1, KOH19502.1, KOH19503.1, KOH19530.1, KOH17816.1, KOH18636.1, KOH18019.1, KOH18020.1, KOH18021.1, prmB, pdhR
Mixed, incl. This entry represents the C-terminal ligand binding domain of many members of the GntR family. This domain probably binds to a range of effector molecules that regulate the transcription of genes through the action of the N-terminal DNA-binding ..., and C4-dicarboxylate transport: KOH24656.1, KOH24752.1, KOH24753.1, KOH24754.1, uxaC, KOH24756.1, KOH24757.1, KOH24758.1, KOH24759.1, KOH24760.1, uxuA, KOH21330.1, KOH21331.1, KOH21332.1, KOH19530.1, KOH17816.1, prmB, pdhR
Mixed, incl. C4-dicarboxylate transport, and Uronic acid metabolic process: KOH24752.1, KOH24753.1, KOH24754.1, uxaC, KOH24756.1, KOH24757.1, KOH24758.1, KOH24759.1, uxuA, KOH21330.1, KOH21331.1, KOH21332.1
Uronic acid metabolic process, and Hexitol metabolic process: KOH24753.1, KOH24754.1, uxaC, KOH24756.1, uxuA
C4-dicarboxylate transport, and NMT1/THI5 like: KOH24757.1, KOH24758.1, KOH24759.1, KOH21330.1, KOH21331.1, KOH21332.1
This entry represents the C-terminal ligand binding domain of many members of the GntR family. This domain probably binds to a range of effector molecules that regulate the transcription of genes through the action of the N-terminal DNA-binding ..., and Methyltransferase HemK-like: KOH24656.1, KOH24760.1, KOH19530.1, KOH17816.1, prmB, pdhR
TRAP transporter solute receptor, TAXI family, and TRAP C4-dicarboxylate transport system permease, fused DctM-DctQ: KOH22913.1, KOH22914.1, KOH22915.1, KOH19502.1, KOH19503.1, KOH18636.1
Mixed, incl. HTH domain, and Arginase family: KOH22747.1, KOH22231.1, KOH22232.1, KOH22469.1, KOH22470.1, KOH22471.1, KOH21390.1, KOH21391.1, KOH20627.1, KOH17308.1
Mixed, incl. Glycoside hydrolase/deacetylase, beta/alpha-barrel, and Cyclophilin-like domain superfamily: KOH22469.1, KOH22470.1, KOH22471.1, KOH20627.1, KOH17308.1
Mixed, incl. DNA topoisomerase type II (double strand cut, ATP-hydrolyzing) activity, and Pentapeptide repeat: KOH24639.1, gyrB, KOH22001.1, KOH21559.1, KOH19581.1, KOH19582.1, gyrA, KOH18550.1, KOH17195.1, KOH17196.1, KOH17197.1
Mixed, incl. Cell death, and Histidine kinase: KOH24700.1, KOH24701.1, KOH24702.1, KOH24703.1, KOH24704.1, KOH24833.1, KOH22542.1, KOH22503.1, KOH22370.1, SbcB, KOH21016.1, KOH21017.1, KOH21135.1, KOH21586.1, yehT, KOH19671.1, KOH17818.1, KOH17819.1, KOH17868.1, KOH17869.1
Mixed, incl. Histidine kinase, and LytTr DNA-binding domain: KOH24700.1, KOH24701.1, KOH24702.1, KOH24703.1, KOH24704.1, KOH24833.1, KOH22542.1, KOH22503.1, KOH22370.1, yehT, KOH19671.1, KOH17818.1, KOH17819.1, KOH17868.1, KOH17869.1
Sensor_kinase_SpoOB-type, alpha-helical domain, and Signal transduction response regulator, citrate/malate metabolism: KOH22503.1, KOH22370.1, KOH17818.1, KOH17819.1, KOH17868.1, KOH17869.1
Mixed, incl. Histidine kinase, and LytTr DNA-binding domain: KOH24700.1, KOH24701.1, KOH24702.1, KOH24703.1, KOH24704.1
DNA topoisomerase type II (double strand cut, ATP-hydrolyzing) activity: gyrB, KOH19581.1, KOH19582.1, gyrA, KOH18550.1
